Malonyl-CoA biosynthesis in Mangrovibacter phragmitis

Class: Lipid metabolism. Proteins placed by automatic annotation (unreviewed entries).

Sub-pathway: malonyl-CoA from acetyl-CoA
Step 1 of 1: biotin carboxylase (EC 6.3.4.14). Genes: A9B99_15110 (A0A1B7KZN9)
  N(6)-biotinyl-L-lysyl-[protein] + hydrogencarbonate + ATP = N(6)-carboxybiotinyl-L-lysyl-[protein] + ADP + phosphate + H(+) [RHEA:13501]
Step 1 of 1: acetyl-CoA carboxytransferase (EC 2.1.3.15). Genes: accA (A9B99_10525, A0A1B7L393), accD (A9B99_05225, A0A1B7L9T7)
  N(6)-carboxybiotinyl-L-lysyl-[protein] + acetyl-CoA = N(6)-biotinyl-L-lysyl-[protein] + malonyl-CoA [RHEA:54728]
